Type II secretion/Type IV pili in Coprococcus comes FDAARGOS 1339

Genome GCF_016904155.1 (Clostridia); 4 of 27 orthologous groups present.

- GspF, Type II secretion system/type IV pilus membrane platform protein GspF/PulF/PilC (COG1459): I6K69_RS09615 (WP_044998829.1, 350 aa)
- GspO, Type II secretion system/type IV prepilin peptidase GspO/PulO/PilD (COG1989): I6K69_RS00395 (WP_227120265.1, 180 aa), I6K69_RS01230 (WP_008370652.1, 343 aa), I6K69_RS10410 (WP_049938189.1, 141 aa)
- PilF, Type IV pilus assembly pilotin PilF, contains TPR repeats (COG3063): I6K69_RS13625 (WP_008372948.1, 456 aa)
- PilT, Type IV pilus retraction ATPase PilT/PilU (COG2805): I6K69_RS09640 (WP_008371203.1, 351 aa)
Not found in this genome: EpsS (COG6003), FimT (COG4970), GspC (COG3031), GspD (COG1450), GspE (COG2804), GspL (COG4972), GspM (COG3166), GspN (COG6001), GspO (COG2165), GspS (COG6002), ComE (COG4796), PulJ (COG4795), PilO (COG3167), FimV (COG3170), PilA (COG4969), PilE (COG4968), PilJ (COG6004), PilV (COG4967), PilW (COG4966), PilX (COG4726), PilY1 (COG3419), PilX2 (COG6006), PilY2 (COG6005)
